Target: Dstn
Organism: Mus musculus (translated from human by orthology)
Identifier: Q9R0P5
Protein name: Destrin

Regulation collected from pathway and interaction resources:
Limk2 (LIM domain kinase 2) acts on Dstn [ACSN, HPRD, PhosphoSite, iPTMnet; PMID 10461188, 10559936, 10613909, 11340065, 11413130, 11950587, 7615564]
Limk1 (LIM domain kinase 1) acts on Dstn [ACSN, HPRD, PhosphoSite, iPTMnet; PMID 10461188, 10559936, 10613909, 11340065, 11413130, 11950587]
Tesk2 (Dual specificity testis-specific protein kinase 2) inhibits Dstn [HPRD, HPRD-phos, PhosphoPoint, PhosphoSite, SIGNOR, iPTMnet; PMID 11418599, 19413330, 19651622, 20068231]
Ssh1 (Protein phosphatase Slingshot homolog 1) acts on Dstn [DEPOD; PMID 11832213]
Signalling regulators without a cited paper, each activates Dstn: Actrt1 [Wang]
Ar (Androgen receptor) regulates transcription of Dstn [HTRIdb; PMID 20610535]
Foxp3 (Forkhead box protein P3) regulates transcription of Dstn [HTRIdb; PMID 20554955]
Dephosphorylation at Ser3 by Ssh1 [DEPOD; PMID 11832213]
Phosphorylation at Ser3 by Tesk2 [HPRD, KEA, PhosphoSite, SIGNOR; PMID 11418599, 19413330, 19651622, 20068231]; Limk2 [HPRD, PhosphoSite]; Limk1 [HPRD, PhosphoSite]; Tesk1 [PhosphoSite]
Binding partners, no direction known: Actb [HINT, HPRD, HuRI, InnateDB, IntAct, SPIKE; PMID 35271311, 16189514, 25416956, 29892012, 31515488, 32296183]; Actg1 [HPRD, HuRI, InnateDB, IntAct, SPIKE; PMID 8399167, 25416956, 16189514, 32296183]; Cftr [HINT, IntAct; PMID 26618866, 29924966, 35156780]; Smad9 [HPRD, SPIKE; PMID 15231748, 16189514]